A KEGG organism pathway
Organism: Delphinapterus leucas (beluga whale) (Eukaryotes > Animals > Mammals > Artiodactyla)
Derived from the reference map by orthology, which does not show that the pathway is active here.

Reactions:
- Malonyl-[acp] methyl ester => 3-Ketoglutaryl-[acp] methyl ester. Malonyl-[acp] methyl ester + Malonyl-[acyl-carrier protein] <=> 3-Ketoglutaryl-[acp] methyl ester + CO2 + Acyl-carrier protein (R10115, EC 2.3.1.179). Catalysed by 3-oxoacyl-[acyl-carrier-protein] synthase II: OXSM (111164784).
- Glutaryl-[acp] methyl ester => 3-Ketopimeloyl-[acp] methyl ester. Glutaryl-[acp] methyl ester + Malonyl-[acyl-carrier protein] <=> 3-Ketopimeloyl-[acp] methyl ester + CO2 + Acyl-carrier protein (R10119, EC 2.3.1.179). Catalysed by 3-oxoacyl-[acyl-carrier-protein] synthase II: OXSM.
- Biotin => Biotinyl-5'-AMP. ATP + Biotin <=> Diphosphate + Biotinyl-5'-AMP (R01074, EC 6.3.4.10, 6.3.4.11, 6.3.4.15, 6.3.4.9). Catalysed by biotin---protein ligase: HLCS (111163877).
- Biotinyl-5'-AMP => Holo-[carboxylase]. Biotinyl-5'-AMP + Apo-[carboxylase] <=> AMP + Holo-[carboxylase] (R05145, EC 6.3.4.10, 6.3.4.11, 6.3.4.15, 6.3.4.9). Catalysed by biotin---protein ligase: HLCS.
- Biocytin => L-Lysine + Biotin. Biocytin + H2O <=> Biotin + L-Lysine (R01077, EC 3.5.1.12). Catalysed by biotinidase: BTD (111168158).

Name of this pathway: Biotin metabolism - Delphinapterus leucas (beluga whale)
KEGG pathway dle00780
Class: Metabolism > Metabolism of cofactors and vitamins
